5-phospho-alpha-D-ribose 1-diphosphate biosynthesis in Actinoplanes digitatis

Class: Metabolic intermediate biosynthesis. Proteins placed by automatic annotation (unreviewed entries).

Sub-pathway: 5-phospho-alpha-D-ribose 1-diphosphate from D-ribose 5-phosphate (route I)
Step 1 of 1: ribose-phosphate diphosphokinase (EC 2.7.6.1). Genes: prs (BJ971_000350, A0A7W7HS89)
  D-ribose 5-phosphate + ATP = 5-phospho-alpha-D-ribose 1-diphosphate + AMP + H(+) [RHEA:15609]
